One subsystem of EMBL GEMs Streptomyces zinciresistens K42, a genome-scale metabolic model of Streptomyces zinciresistens K42: 9 reactions and 16 genes.
The model file names no subsystems; reactions are grouped by the subsystem or pathway that their identifiers have in BiGG, VMH, KEGG or MetaCyc, so a group may be only a fragment of its pathway.

- NADP+ + D-Serine <=> 2-Aminomalonate semialdehyde + H+ + NADPH in the cytosol. D-serine dehydrogenase, encoded by WP_007490843.1.
- NADP+ + L-Serine <=> 2-Aminomalonate semialdehyde + H+ + NADPH in the cytosol. L-serine dehydrogenase (EC 1.1.1.276), encoded by WP_007490843.1.
- 3-Phospho-D-glycerate + NAD+ => 3-Phosphohydroxypyruvate + H+ + NADH in the cytosol. Phosphoglycerate dehydrogenase (EC 1.1.1.95), encoded by WP_007495177.1 or WP_007496177.1 or WP_007499747.1.
- 3-Phosphohydroxypyruvate + L-Glutamate => 2-Oxoglutarate + O-Phospho-L-serine in the cytosol. Phosphoserine transaminase (EC 2.6.1.52), encoded by WP_007494214.1.
- H2O + O-Phospho-L-serine => Phosphate + L-Serine in the cytosol. Phosphoserine phosphatase (L-serine) (EC 3.1.3.3), encoded by WP_007495508.1 or WP_007498744.1 or WP_078508360.1.
- L-Serine + 5,6,7,8-Tetrahydrofolate <=> Glycine + H2O + 5,10-Methylenetetrahydrofolate in the cytosol. Glycine hydroxymethyltransferase, reversible (EC 2.1.2.1), encoded by WP_007495770.1 or WP_007503039.1.
- Acetyl-CoA + Glycine <=> L-2-Amino-3-oxobutanoate + CoA in the cytosol. Glycine C-acetyltransferase (EC 2.3.1.37), encoded by WP_007494053.1.
- L-Serine => Ammonium + Pyruvate in the cytosol. L-serine deaminase (EC 4.3.1.19), encoded by WP_007495772.1 or WP_007503912.1 or WP_007506115.1.
- NAD+ + L-Threonine => L-2-Amino-3-oxobutanoate + H+ + NADH in the cytosol. L-threonine dehydrogenase (EC 1.1.1.103), encoded by WP_007494055.1 or WP_007503507.1.

Genes: WP_007490843.1, WP_007495770.1, WP_007503039.1, WP_007494053.1, WP_007495177.1, WP_007496177.1, WP_007499747.1, WP_007494214.1, WP_007495508.1, WP_007498744.1, WP_078508360.1, WP_007495772.1, WP_007503912.1, WP_007506115.1, WP_007494055.1, WP_007503507.1

Subsystem: Glycine and Serine Metabolism